A KEGG organism pathway
Organism: Mycolicibacterium smegmatis MC2 155 (Prokaryotes > Bacteria > Actinomycetota > Mycolicibacterium)
Genes are placed on KEGG's reference pathway by orthology. The organism may not use every step.

Reactions:
* (3S,6R)-6-Isopropenyl-3-methyl-2-oxo-oxepanone => (5R)-6-Hydroxy-5-isopropenyl-2-methylhexanoate. (3S,6R)-6-Isopropenyl-3-methyl-2-oxo-oxepanone + H2O <=> (5R)-6-Hydroxy-5-isopropenyl-2-methylhexanoate (R06391, EC 3.1.1.83). Catalysed by epsilon-lactone hydrolase: lipR (MSMEI_2935).
* (4R,7R)-4-Isopropenyl-7-methyl-2-oxo-oxepanone => (3R)-6-Hydroxy-3-isopropenyl-heptanoate. (4R,7R)-4-Isopropenyl-7-methyl-2-oxo-oxepanone + H2O <=> (3R)-6-Hydroxy-3-isopropenyl-heptanoate (R06390, EC 3.1.1.83). Catalysed by epsilon-lactone hydrolase: lipR.
* Perillyl aldehyde => Perillic acid. Perillyl aldehyde + H2O + NAD+ <=> Perillic acid + NADH + H+ (R06366, EC 1.2.1.3). Catalysed by aldehyde dehydrogenase (NAD+): MSMEI_0302, MSMEI_0320, MSMEI_0442, aldA (MSMEI_2184), aldA (MSMEI_2492), MSMEI_2807, aldA (MSMEI_3307), MSMEI_4675, aldA (MSMEI_5700).
* (3S,6S)-6-Isopropenyl-3-methyl-2-oxo-oxepanone => (5S)-6-Hydroxy-5-isopropenyl-2-methylhexanoate. (3S,6S)-6-Isopropenyl-3-methyl-2-oxo-oxepanone + H2O <=> (5S)-6-Hydroxy-5-isopropenyl-2-methylhexanoate (R06393, EC 3.1.1.83). Catalysed by epsilon-lactone hydrolase: lipR.
* (4S,7R)-4-Isopropenyl-7-methyl-2-oxo-oxepanone => (3S)-6-Hydroxy-3-isopropenyl-heptanoate. (4S,7R)-4-Isopropenyl-7-methyl-2-oxo-oxepanone + H2O <=> (3S)-6-Hydroxy-3-isopropenyl-heptanoate (R06392, EC 3.1.1.83). Catalysed by epsilon-lactone hydrolase: lipR.
* (R)-Limonene => Limonene-1,2-epoxide. (R)-Limonene + NADH + Oxygen + H+ <=> Limonene-1,2-epoxide + NAD+ + H2O (R06398, EC 1.14.13.107). Catalysed by limonene 1,2-monooxygenase: MSMEI_5948.
* Limonene-1,2-epoxide => Limonene-1,2-diol. Limonene-1,2-epoxide + H2O <=> Limonene-1,2-diol (R05784, EC 3.3.2.8). Catalysed by limonene-1,2-epoxide hydrolase: MSMEI_2632.
* (S)-Limonene => (4S)-Limonene-1,2-epoxide. (S)-Limonene + NADH + H+ + Oxygen <=> (4S)-Limonene-1,2-epoxide + NAD+ + H2O (R09385, EC 1.14.13.107). Catalysed by limonene 1,2-monooxygenase: MSMEI_5948.
* (4S)-Limonene-1,2-epoxide => (1R,2R,4S)-Limonene-1,2-diol. (4S)-Limonene-1,2-epoxide + H2O <=> (1R,2R,4S)-Limonene-1,2-diol (R09387, EC 3.3.2.8). Catalysed by limonene-1,2-epoxide hydrolase: MSMEI_2632.
* (S)-Limonene => (4S)-Limonene-1,2-epoxide. (S)-Limonene + NADPH + Oxygen + H+ <=> (4S)-Limonene-1,2-epoxide + NADP+ + H2O (R09389, EC 1.14.13.107). Catalysed by limonene 1,2-monooxygenase: MSMEI_5948.
* (R)-Limonene => Limonene-1,2-epoxide. (R)-Limonene + NADPH + Oxygen + H+ <=> Limonene-1,2-epoxide + NADP+ + H2O (R09393, EC 1.14.13.107). Catalysed by limonene 1,2-monooxygenase: MSMEI_5948.

This pathway is Limonene and pinene degradation - Mycolicibacterium smegmatis MC2 155.
KEGG pathway msg00903
Class: Metabolism > Metabolism of terpenoids and polyketides
